S-adenosyl-L-methionine biosynthesis in Marinobacter halophilus

Class: Amino-acid biosynthesis. Proteins placed by automatic annotation (unreviewed entries).

Sub-pathway: S-adenosyl-L-methionine from L-methionine
Step 1 of 1: methionine adenosyltransferase (EC 2.5.1.6). Genes: metK (C7H08_06665, A0A2T1KE04)
  L-methionine + ATP + H2O = S-adenosyl-L-methionine + phosphate + diphosphate [RHEA:21080]
